Pentose phosphate pathway in Desulfovibrio ferrireducens DSM 16995
Subsystem of EMBL GEMs Desulfovibrio ferrireducens DSM 16995, a genome-scale metabolic model of Desulfovibrio ferrireducens DSM 16995. It holds 7 reactions and 9 genes.
The model file names no subsystems; reactions are grouped by the subsystem or pathway that their identifiers have in BiGG, VMH, KEGG or MetaCyc, so a group may be only a fragment of its pathway.

1. Ribose-5-phosphate isomerase, EC 5.3.1.6
   Alpha-D-Ribose 5-phosphate ⇌ D-Ribulose 5-phosphate  (cytosol)
   Genes: WP_092158227.1

2. Ribulose 5-phosphate 3-epimerase, EC 5.1.3.1
   D-Ribulose 5-phosphate ⇌ D-Xylulose 5-phosphate  (cytosol)
   Genes: WP_092159532.1

3. Transketolase, EC 2.2.1.1
   Alpha-D-Ribose 5-phosphate + D-Xylulose 5-phosphate ⇌ Glyceraldehyde 3-phosphate + Sedoheptulose 7-phosphate  (cytosol)
   Genes: WP_092158225.1 or (WP_092157276.1 and WP_092157277.1) or (WP_092157291.1 and WP_092157293.1)

4. Transaldolase, EC 2.2.1.2
   Glyceraldehyde 3-phosphate + Sedoheptulose 7-phosphate ⇌ D-Erythrose 4-phosphate + D-Fructose 6-phosphate  (cytosol)
   Genes: WP_092162539.1

5. Transketolase, EC 2.2.1.1
   D-Erythrose 4-phosphate + D-Xylulose 5-phosphate ⇌ D-Fructose 6-phosphate + Glyceraldehyde 3-phosphate  (cytosol)
   Genes: WP_092158225.1 or (WP_092157276.1 and WP_092157277.1) or (WP_092157291.1 and WP_092157293.1)

6. Phosphofructokinase (s7p), EC 2.7.1.11
   ATP + Sedoheptulose 7-phosphate → ADP + H+ + Sedoheptulose 1,7-bisphosphate  (cytosol)

7. Sedoheptulose-bisphosphatase, EC 3.1.3.37
   H2O + Sedoheptulose 1,7-bisphosphate → Phosphate + Sedoheptulose 7-phosphate  (cytosol)
   Genes: WP_092163366.1

Genes: WP_092159532.1, WP_092158227.1, WP_092163366.1, WP_092162539.1, WP_092158225.1, WP_092157276.1, WP_092157277.1, WP_092157291.1, WP_092157293.1